# Inppl1
Organism: Mus musculus (translated from human by orthology)
Evidence: text mining, prediction, high-throughput screens or automatic expansion of pathway diagrams; not curated as such by hand
Identifier: Q6P549
Protein name: Phosphatidylinositol 3,4,5-trisphosphate 5-phosphatase 2

Text-mined or predicted regulation:
- Lck (Proto-oncogene tyrosine-protein kinase LCK) acts on Inppl1 [NetworKIN; PMID 17570479]
- Myod1 (Myoblast determination protein 1) induces transcription of Inppl1 [ExTRI; PMID 21935613]
- Preb (Guanine nucleotide-exchange factor SEC12) induces transcription of Inppl1 [ExTRI; PMID 24052111]
- Transcription factors without a cited paper, each regulates transcription of Inppl1: Bhlhe22, E2f7, Maz, Mynn, Neurod1, Rara, Smad5, Srf, Zeb1, Zfx [ReMap, DoRothEA confidence D]; Ctcf, Ets1, Stat1, Tfap2c [PAZAR, DoRothEA confidence D]; Egr1 [PAZAR, ReMap, DoRothEA confidence B]; Max [ENCODE-distal]; Prdm1 [ENCODE-proximal]
- Phosphorylation at Tyr887 by Lck [KEA; PMID 17570479]
- Phosphorylation at Tyr987 by Egfr [BEL-Large-Corpus; PMID 15951569]; Lck [KEA; PMID 17570479]